L-histidine biosynthesis in Pseudomonas guineae

Class: Amino-acid biosynthesis. Proteins placed by automatic annotation (unreviewed entries).

Sub-pathway: L-histidine from 5-phospho-alpha-D-ribose 1-diphosphate
Step 1 of 9: ATP phosphoribosyltransferase (EC 2.4.2.17). Genes: hisG (SAMN05216206_3076, A0A1I3LV84)
  1-(5-phospho-beta-D-ribosyl)-ATP + diphosphate = 5-phospho-alpha-D-ribose 1-diphosphate + ATP [RHEA:18473]
Step 2 of 9: phosphoribosyl-ATP diphosphatase (EC 3.6.1.31). Genes: hisE (SAMN05216206_3468, A0A1I3NGL7)
  1-(5-phospho-beta-D-ribosyl)-ATP + H2O = 1-(5-phospho-beta-D-ribosyl)-5'-AMP + diphosphate + H(+) [RHEA:22828]
Step 3 of 9: phosphoribosyl-AMP cyclohydrolase (EC 3.5.4.19); phosphoribosyl-ATP diphosphatase (EC 3.6.1.31). Genes: hisI (SAMN05216206_3467, A0A1I3NFZ1)
  1-(5-phospho-beta-D-ribosyl)-5'-AMP + H2O = 1-(5-phospho-beta-D-ribosyl)-5-[(5-phospho-beta-D-ribosylamino)methylideneamino]imidazole-4-carboxamide [RHEA:20049]
  1-(5-phospho-beta-D-ribosyl)-ATP + H2O = 1-(5-phospho-beta-D-ribosyl)-5'-AMP + diphosphate + H(+) [RHEA:22828]
Step 4 of 9: 1-(5-phosphoribosyl)-5-[(5-phosphoribosylamino)methylideneamino]imidazole-4-carboxamide isomerase (EC 5.3.1.16). Genes: hisA (SAMN05216206_3510, A0A1I3NKK8)
  1-(5-phospho-beta-D-ribosyl)-5-[(5-phospho-beta-D-ribosylamino)methylideneamino]imidazole-4-carboxamide = 5-[(5-phospho-1-deoxy-D-ribulos-1-ylimino)methylamino]-1-(5-phospho-beta-D-ribosyl)imidazole-4-carboxamide [RHEA:15469]
Step 5 of 9: imidazole glycerol-phosphate synthase (EC 4.3.2.10). Genes: hisF (SAMN05216206_3509, A0A1I3NL25)
  5-[(5-phospho-1-deoxy-D-ribulos-1-ylimino)methylamino]-1-(5-phospho-beta-D-ribosyl)imidazole-4-carboxamide + L-glutamine = D-erythro-1-(imidazol-4-yl)glycerol 3-phosphate + 5-amino-1-(5-phospho-beta-D-ribosyl)imidazole-4-carboxamide + L-glutamate + H(+) [RHEA:24793]
Step 5 of 9: imidazole glycerol-phosphate synthase (EC 4.3.2.10); glutaminase (EC 3.5.1.2). Genes: hisH (SAMN05216206_3512, A0A1I3NL19)
  5-[(5-phospho-1-deoxy-D-ribulos-1-ylimino)methylamino]-1-(5-phospho-beta-D-ribosyl)imidazole-4-carboxamide + L-glutamine = D-erythro-1-(imidazol-4-yl)glycerol 3-phosphate + 5-amino-1-(5-phospho-beta-D-ribosyl)imidazole-4-carboxamide + L-glutamate + H(+) [RHEA:24793]
  L-glutamine + H2O = L-glutamate + NH4(+) [RHEA:15889]
Step 6 of 9: imidazoleglycerol-phosphate dehydratase (EC 4.2.1.19). Genes: hisB (SAMN05216206_3513, A0A1I3NL27)
  D-erythro-1-(imidazol-4-yl)glycerol 3-phosphate = 3-(imidazol-4-yl)-2-oxopropyl phosphate + H2O [RHEA:11040]
Step 7 of 9: histidinol-phosphate transaminase (EC 2.6.1.9). Genes: hisC (SAMN05216206_0257, A0A1I3CVW7), hisC (SAMN05216206_3078, A0A1I3LVQ3)
  L-histidinol phosphate + 2-oxoglutarate = 3-(imidazol-4-yl)-2-oxopropyl phosphate + L-glutamate [RHEA:23744]
Step 9 of 9: histidinol dehydrogenase (EC 1.1.1.23). Genes: hisD (SAMN05216206_3077, A0A1I3LVD1)
  L-histidinol + 2 NAD(+) + H2O = L-histidine + 2 NADH + 3 H(+) [RHEA:20641]

Not placed at a step:
Other members. Genes: hisZ (SAMN05216206_0996, A0A1I3EJB1)
